A KEGG organism pathway
Organism: Paenibacillus polymyxa CR1 (Prokaryotes > Bacteria > Bacilli > Paenibacillus)
Derived from the reference map by orthology, which does not show that the pathway is active here.

[Reaction sequence 1]
Step 1: L-Aspartate => 4-Phospho-L-aspartate. ATP + L-Aspartate <=> ADP + 4-Phospho-L-aspartate (R00480, EC 2.7.2.4). Catalysed by aspartate kinase: X809_10500, X809_31545.
Step 2: 4-Phospho-L-aspartate => L-Aspartate 4-semialdehyde. L-Aspartate 4-semialdehyde + Orthophosphate + NADP+ <=> 4-Phospho-L-aspartate + NADPH + H+ (R02291, EC 1.2.1.11). Catalysed by aspartate-semialdehyde dehydrogenase: X809_10495.
Step 3: L-Aspartate 4-semialdehyde <=> L-Homoserine. L-Homoserine + NAD+ <=> L-Aspartate 4-semialdehyde + NADH + H+ (R01773, EC 1.1.1.3). Catalysed by homoserine dehydrogenase: X809_35395. Alternatively: L-Homoserine + NADP+ <=> L-Aspartate 4-semialdehyde + NADPH + H+ (R01775, EC 1.1.1.3). Catalysed by homoserine dehydrogenase: X809_35395.
Step 4: L-Homoserine => O-Phospho-L-homoserine. ATP + L-Homoserine <=> ADP + O-Phospho-L-homoserine (R01771, EC 2.7.1.39). Catalysed by homoserine kinase: X809_35390.
Step 5: O-Phospho-L-homoserine => L-Threonine. O-Phospho-L-homoserine + H2O <=> L-Threonine + Orthophosphate (R01466, EC 4.2.3.1). Catalysed by threonine synthase: X809_34315.

[Reaction sequence 2]
Step 1: 3-Phospho-D-glycerate <=> 3-Phosphonooxypyruvate. 3-Phospho-D-glycerate + NAD+ <=> 3-Phosphonooxypyruvate + NADH + H+ (R01513, EC 1.1.1.95). Catalysed by D-3-phosphoglycerate dehydrogenase / 2-oxoglutarate reductase: X809_31180.
Step 2: 3-Phosphonooxypyruvate <=> O-Phospho-L-serine. O-Phospho-L-serine + 2-Oxoglutarate <=> 3-Phosphonooxypyruvate + L-Glutamate (R04173, EC 2.6.1.52). Catalysed by phosphoserine aminotransferase: X809_07990.
Step 3: O-Phospho-L-serine => L-Serine. O-Phospho-L-serine + H2O <=> L-Serine + Orthophosphate (R00582, EC 3.1.3.3). Catalysed by phosphoserine phosphatase: X809_30110.

[Reaction sequence 3]
Step 1: Glycine + Lipoylprotein <=> [Protein]-S8-aminomethyldihydrolipoyllysine + CO2 (R03425, EC 1.4.4.2). Catalysed by glycine cleavage system P protein (glycine dehydrogenase) subunit 1: X809_34955; glycine cleavage system P protein (glycine dehydrogenase) subunit 2: X809_34960.
Step 2: [Protein]-S8-aminomethyldihydrolipoyllysine + Tetrahydrofolate <=> Dihydrolipoylprotein + 5,10-Methylenetetrahydrofolate + Ammonia (R04125, EC 2.1.2.10). Catalysed by glycine cleavage system T protein (aminomethyltransferase): X809_34950.
Step 3: Dihydrolipoylprotein => Lipoylprotein. Dihydrolipoylprotein + NAD+ <=> Lipoylprotein + NADH + H+ (R03815, EC 1.8.1.4). Catalysed by dihydrolipoyl dehydrogenase: X809_08755, X809_29940, X809_31385.
Step 4: From the substrate of step 2: Glycine + Tetrahydrofolate => Ammonia + 5,10-Methylenetetrahydrofolate. Glycine + Tetrahydrofolate + NAD+ <=> 5,10-Methylenetetrahydrofolate + Ammonia + CO2 + NADH + H+ (R01221, EC 1.4.1.27). Catalysed by glycine cleavage system P protein (glycine dehydrogenase) subunit 1: X809_34955; glycine cleavage system P protein (glycine dehydrogenase) subunit 2: X809_34960; dihydrolipoyl dehydrogenase: X809_08755, X809_29940, X809_31385; glycine cleavage system T protein (aminomethyltransferase): X809_34950; glycine cleavage system H protein: X809_34945.

[Further reactions]
- L-Aspartate 4-semialdehyde => L-2,4-Diaminobutanoate. L-Glutamate + L-Aspartate 4-semialdehyde <=> 2-Oxoglutarate + L-2,4-Diaminobutanoate (R06977, EC 2.6.1.76). Catalysed by diaminobutyrate-2-oxoglutarate transaminase: X809_12260, X809_28975.
- Glycine <=> L-Serine. 5,10-Methylenetetrahydrofolate + Glycine + H2O <=> Tetrahydrofolate + L-Serine (R00945, EC 2.1.2.1). Catalysed by glycine hydroxymethyltransferase: X809_39850.
- L-Serine => Pyruvate. L-Serine <=> Pyruvate + Ammonia (R00220, EC 4.3.1.17, 4.3.1.19). Catalysed by L-serine dehydratase: X809_01740, X809_01745; threonine dehydratase: X809_03920.
- L-Cystathionine <=> L-Cysteine. L-Cystathionine + H2O <=> L-Cysteine + Ammonia + 2-Oxobutanoate (R01001, EC 4.4.1.1). Catalysed by cystathionine gamma-lyase / homocysteine desulfhydrase: X809_11380.
- L-Threonine <=> Glycine. L-Threonine <=> Glycine + Acetaldehyde (R00751, EC 4.1.2.48). Catalysed by threonine aldolase: X809_37990.
- Glycine <=> L-Allothreonine. L-Allothreonine <=> Glycine + Acetaldehyde (R06171, EC 4.1.2.48). Catalysed by threonine aldolase: X809_37990.
- L-Threonine => 2-Oxobutanoate. L-Threonine <=> 2-Oxobutanoate + Ammonia (R00996, EC 4.3.1.19). Catalysed by threonine dehydratase: X809_03920.
- L-Serine => Phosphatidylserine. CDP-diacylglycerol + L-Serine <=> CMP + Phosphatidylserine (R01800, EC 2.7.8.8). Catalysed by CDP-diacylglycerol---serine O-phosphatidyltransferase: X809_03020, X809_39050.
- L-Serine => L-Tryptophan. L-Serine + Indoleglycerol phosphate <=> L-Tryptophan + D-Glyceraldehyde 3-phosphate + H2O (R02722, EC 4.2.1.20). Catalysed by tryptophan synthase alpha chain: X809_30955; tryptophan synthase beta chain: X809_30960.
- D-Glycerate => 2-Phospho-D-glycerate. D-Glycerate + ATP <=> 2-Phospho-D-glycerate + ADP (R08572, EC 2.7.1.165). Catalysed by glycerate 2-kinase: X809_41605.
- 2-Phospho-D-glycerate <=> 3-Phospho-D-glycerate (R01518, EC 5.4.2.11, 5.4.2.12). Catalysed by 2,3-bisphosphoglycerate-dependent phosphoglycerate mutase: X809_12065, gpmA (X809_40805), X809_41695; 2,3-bisphosphoglycerate-independent phosphoglycerate mutase: X809_00650.

[Compounds on the reference map, across all species]
CO2; Ammonia; Pyruvate; Glycine; Glyoxylate; L-Aspartate; L-Serine; L-Tryptophan; L-Cysteine; Tetrahydrofolate; 2-Oxobutanoate; Choline; 5,10-Methylenetetrahydrofolate; Hydroxypyruvate; L-Threonine; 3-Phospho-D-glycerate; Sarcosine; D-Glycerate; L-Homoserine; Creatine; 5-Aminolevulinate; L-Aspartate 4-semialdehyde; Methylglyoxal; Betaine aldehyde; Guanidinoacetate; 2-Phospho-D-glycerate; Betaine; D-Serine; 1,3-Diaminopropane; O-Phospho-L-serine; N,N-Dimethylglycine; O-Phospho-L-homoserine; [Protein]-S8-aminomethyldihydrolipoyllysine; Aminoacetone; Lipoylprotein; L-Cystathionine; Phosphatidylserine; Dihydrolipoylprotein; 4-Phospho-L-aspartate; (R)-1-Aminopropan-2-ol; 3-Phosphonooxypyruvate; L-2,4-Diaminobutanoate; L-2-Amino-3-oxobutanoic acid; L-Allothreonine; Ectoine; N(gamma)-Acetyldiaminobutyrate; 5-Hydroxyectoine; N(alpha)-Acetyl-L-2,4-diaminobutyrate

Name of this pathway: Glycine, serine and threonine metabolism - Paenibacillus polymyxa CR1
KEGG pathway ppol00260
Class: Metabolism > Amino acid metabolism

Serine is derived from 3-phospho-D-glycerate, an intermediate of glycolysis, and glycine is derived from serine. Threonine is an essential amino acid, which animals cannot synthesize. In bacteria and plants, threonine is derived from aspartate.

[Modules complete in this genome]
- Serine biosynthesis, glycerate-3P => serine (M00020)
- Threonine biosynthesis, aspartate => homoserine => threonine (M00018)
- Glycine cleavage system (M00621)

[Related pathways]
- Glycolysis / Gluconeogenesis; Citrate cycle (TCA cycle); Purine metabolism; Alanine, aspartate and glutamate metabolism; Cysteine and methionine metabolism; Valine, leucine and isoleucine biosynthesis; Lysine biosynthesis; Arginine and proline metabolism; Cyanoamino acid metabolism; D-Amino acid metabolism; Glycerophospholipid metabolism; Sphingolipid metabolism; Pyruvate metabolism; Glyoxylate and dicarboxylate metabolism; Propanoate metabolism; Methane metabolism; Porphyrin metabolism; Sulfur metabolism
